Gut microbiome atlas model msp_0085: Folate biosynthesis
Organism: unclassified Eisenbergiella (metagenomic species pangenome msp_0085)
12 reactions.
The model file names no subsystems; reactions are grouped by the subsystem or pathway that their identifiers have in BiGG, VMH, KEGG or MetaCyc, so a group may be only a fragment of its pathway.

reaction | equation | compartment | EC | gene rule | PMID
GTP 7,8-8,9-dihydrolase | H2O + GTP -> Formamidopyrimidine nucleoside triphosphate | cytosol | 3.5.4.16 | - | -
Formamidopyrimidine nucleoside triphosphate 7,8-8,9-dihydrolase | H2O + Formamidopyrimidine nucleoside triphosphate <-> Formate + H+ + 2,5-Diaminopyrimidine nucleoside triphosphate | cytosol | 3.5.4.16 | - | -
GTP 7,8-8,9-dihydrolase | 2,5-Diaminopyrimidine nucleoside triphosphate <-> 2,5-Diamino-6-(5'-triphosphoryl-3',4'-trihydroxy-2'-oxopentyl)- amino-4-oxopyrimidine | cytosol | 3.5.4.16, 6.-.-.- | - | -
2-Amino-4-hydroxy-6-(erythro-1,2,3-trihydroxypropyl) | 2,5-Diamino-6-(5'-triphosphoryl-3',4'-trihydroxy-2'-oxopentyl)- amino-4-oxopyrimidine -> H2O + 7,8-Dihydroneopterin 3'-triphosphate | cytosol | 3.5.4.16 | - | -
2-Amino-4-hydroxy-6-(erythro-1,2,3-trihydroxypropyl) | 3 H2O + 7,8-Dihydroneopterin 3'-triphosphate -> 3 Phosphate + 3 H+ + Dihydroneopterin | cytosol | 3.1.3.1 | - | -
2-Amino-4-hydroxy-6-(D-erythro-1,2,3-trihydroxypropyl)-7,8- | Dihydroneopterin <-> Glycolaldehyde + 6-hydroxymethyl dihydropterin | cytosol | 4.1.2.25 | - | -
2-Amino-4-hydroxy-6-hydroxymethyl-7,8-dihydropteridine:4- | ABEE + 6-hydroxymethyl dihydropterin -> H2O + Dihydropteroate | cytosol | 2.5.1.15 | - | -
7,8-dihydropteroate:L-glutamate ligase (ADP-forming) | ATP + L-Glutamate + Dihydropteroate -> ADP + Phosphate + H+ + Dihydrofolate | cytosol | 6.3.2.12, 6.3.2.17 | - | -
ATP:2-amino-4-hydroxy-6-hydroxymethyl-7,8-dihydropteridine | ATP + 6-hydroxymethyl dihydropterin -> AMP + 2-Amino-4-hydroxy-6-hydroxymethyl-7-8-dihydropteridinediphosphate | cytosol | 2.7.6.3 | - | -
2-Amino-4-hydroxy-6-hydroxymethyl-7,8-dihydropteridine- | ABEE + 2-Amino-4-hydroxy-6-hydroxymethyl-7-8-dihydropteridinediphosphate -> PPi + Dihydropteroate | cytosol | 2.5.1.15 | - | -
chorismate:L-glutamine aminotransferase | L-Glutamine + Chorismate -> L-Glutamate + ADC | cytosol | 2.6.1.85 | - | -
Tetrahydrofolate:L-glutamate gamma-ligase (ADP-forming) | ATP + L-Glutamate + Tetrahydrofolate -> ADP + Phosphate + H+ + THF-L-glutamate | cytosol | 6.3.2.17 | - | -